Isopentenyl diphosphate biosynthesis via DXP pathway in Deinococcus cavernae

Class: Isoprenoid biosynthesis. Proteins placed by automatic annotation (unreviewed entries).

Sub-pathway: isopentenyl diphosphate from 1-deoxy-D-xylulose 5-phosphate
Step 1 of 6: 1-deoxy-D-xylulose-5-phosphate reductoisomerase (EC 1.1.1.267). Genes: dxr (D3875_06875, A0A418V5G0)
  2-C-methyl-D-erythritol 4-phosphate + NADP(+) = 1-deoxy-D-xylulose 5-phosphate + NADPH + H(+) [RHEA:13717]
Step 2 of 6: 2-C-methyl-D-erythritol 4-phosphate cytidylyltransferase (EC 2.7.7.60). Genes: ispD (D3875_10815, A0A418V786)
  2-C-methyl-D-erythritol 4-phosphate + CTP + H(+) = 4-CDP-2-C-methyl-D-erythritol + diphosphate [RHEA:13429]
Step 3 of 6: 4-(cytidine 5'-diphospho)-2-C-methyl-D-erythritol kinase (EC 2.7.1.148). Genes: ispE (D3875_10810, A0A418V7A0)
  4-CDP-2-C-methyl-D-erythritol + ATP = 4-CDP-2-C-methyl-D-erythritol 2-phosphate + ADP + H(+) [RHEA:18437]
Step 4 of 6: 2-C-methyl-D-erythritol 2,4-cyclodiphosphate synthase (EC 4.6.1.12). Genes: ispF (D3875_15150, A0A418VCB8)
  4-CDP-2-C-methyl-D-erythritol 2-phosphate = 2-C-methyl-D-erythritol 2,4-cyclic diphosphate + CMP [RHEA:23864]
Step 5 of 6: (E)-4-hydroxy-3-methylbut-2-enyl-diphosphate synthase (flavodoxin) (EC 1.17.7.3). Genes: ispG (D3875_06180, A0A418V538)
  (2E)-4-hydroxy-3-methylbut-2-enyl diphosphate + oxidized [flavodoxin] + H2O + 2 H(+) = 2-C-methyl-D-erythritol 2,4-cyclic diphosphate + reduced [flavodoxin] [RHEA:43604]
Step 6 of 6: 4-hydroxy-3-methylbut-2-enyl diphosphate reductase (EC 1.17.7.4). Genes: ispH (D3875_06050, A0A418V513)
  dimethylallyl diphosphate + 2 oxidized [2Fe-2S]-[ferredoxin] + H2O = (2E)-4-hydroxy-3-methylbut-2-enyl diphosphate + 2 reduced [2Fe-2S]-[ferredoxin] + 2 H(+) [RHEA:24825]
  isopentenyl diphosphate + 2 oxidized [2Fe-2S]-[ferredoxin] + H2O = (2E)-4-hydroxy-3-methylbut-2-enyl diphosphate + 2 reduced [2Fe-2S]-[ferredoxin] + 2 H(+) [RHEA:24488]
